Carbohydrate-active enzymes of one genome, by CAZy family (locus or protein name [GenBank protein]).
Glycoside Hydrolases (GH) in 19 proteins; GlycosylTransferases (GT) in 24 proteins; Carbohydrate Esterases (CE) in 3 proteins; Carbohydrate-Binding Modules (CBM) in 2 proteins

GH3
  NBV97_08720 (NagZ) [URR49986.1]
GH23
  NBV97_02275 [URR50879.1]
  NBV97_06055 [URR49518.1]
  NBV97_09815 [URR51582.1]
GH25
  NBV97_15800 [URR51866.1]
  NBV97_06035 [URR49514.1]
GH26
  NBV97_15525 [URR51816.1]
  NBV97_00830 [URR50640.1]
GH73
  NBV97_00175 [URR50518.1]
GH102
  NBV97_03120 [URR51033.1]
GH103
  NBV97_06030 [URR49513.1]
  NBV97_02445 [URR50909.1]
  NBV97_04290 [URR51242.1]
  NBV97_12605 [URR52260.1]
GH108
  NBV97_08220 [URR49906.1]
  NBV97_08830 [URR50006.1]
GHnc
  NBV97_11970 [URR52146.1]
  NBV97_12600 [URR52259.1]
  NBV97_07155 [URR49714.1]
GT2
  NBV97_15540 [URR51819.1]
  NBV97_08460 [URR49937.1]
  NBV97_12900 [URR52315.1]
  NBV97_11460 [URR50465.1]
  NBV97_00815 [URR50637.1]
  NBV97_12765 [URR52289.1]
GT4
  NBV97_09175 (fragment) [URR50069.1]
  NBV97_10325 [URR50271.1]
  NBV97_05765 [URR51495.1]
  NBV97_10370 [URR51588.1]
  NBV97_08230 [URR49908.1]
GT19
  NBV97_07405 (LpxB) [URR49762.1]
GT25
  NBV97_11340 [URR50444.1]
  NBV97_05310 [URR51413.1]
GT25+GT121
  NBV97_09955 [URR51585.1]
GT28
  NBV97_06110 (MurG) [URR49527.1]
GT30
  NBV97_13270 (WaaA) [URR52376.1]
GT32
  NBV97_07575 (fragment) [URR49796.1]
GT51
  NBV97_10115 [URR50233.1]
  NBV97_04515 (MtgA) [URR51280.1]
  NBV97_08545 [URR49954.1]
GTnc
  NBV97_08235 [URR49909.1]
  NBV97_11025 (fragment) [URR50389.1]
CE4
  NBV97_11220 (PuuE) [URR50422.1]
CE9
  NBV97_13805 (NagA) [URR52473.1]
CE11
  NBV97_06145 (LpxC) [URR49534.1]
CBM50
  NBV97_08675 [URR49977.1]
  NBV97_10790 [URR50346.1]

Name of this entry: Brucella abortus 40074.